Organism: Loigolactobacillus rennini DSM 20253. Proteins placed by automatic annotation (unreviewed entries).

Sub-pathway: D-glyceraldehyde 3-phosphate and glycerone phosphate from D-glucose
Step 2 of 4: glucose-6-phosphate isomerase (EC 5.3.1.9). Genes: pgi (FC24_GL001973, A0A0R2CV86)
  alpha-D-glucose 6-phosphate = beta-D-fructose 6-phosphate [RHEA:11816]
Step 3 of 4: 6-phosphofructokinase (EC 2.7.1.11). Genes: pfkA (FC24_GL000741, A0A0R2D4U0)
  beta-D-fructose 6-phosphate + ATP = beta-D-fructose 1,6-bisphosphate + ADP + H(+) [RHEA:16109]

Sub-pathway: D-glyceraldehyde 3-phosphate from glycerone phosphate
Step 1 of 1: triose-phosphate isomerase (EC 5.3.1.1). Genes: tpiA (FC24_GL000977, A0A0R2D3W3)
  D-glyceraldehyde 3-phosphate = dihydroxyacetone phosphate [RHEA:18585]

Sub-pathway: pyruvate from D-glyceraldehyde 3-phosphate
Step 2 of 5: phosphoglycerate kinase (EC 2.7.2.3). Genes: pgk (FC24_GL000978, A0A0R2DDK6)
  (2R)-3-phosphoglycerate + ATP = (2R)-3-phospho-glyceroyl phosphate + ADP [RHEA:14801]
Step 3 of 5: phosphoglycerate mutase (2,3-diphosphoglycerate-dependent) (EC 5.4.2.11); phosphoglycerate mutase (2,3-diphosphoglycerate-independent) (EC 5.4.2.12). Genes: gpmA (FC24_GL001481, A0A0R2D1Y8), gpmA (FC24_GL001878, A0A0R2DIL9)
  (2R)-2-phosphoglycerate = (2R)-3-phosphoglycerate [RHEA:15901]
Step 4 of 5: phosphopyruvate hydratase (EC 4.2.1.11). Genes: eno (FC24_GL001291, A0A0R2DCC4)
  (2R)-2-phosphoglycerate = phosphoenolpyruvate + H2O [RHEA:10164]
Step 5 of 5: pyruvate kinase (EC 2.7.1.40). Genes: FC24_GL000742 (A0A0R2D4U6)
  pyruvate + ATP = phosphoenolpyruvate + ADP + H(+) [RHEA:18157]

Pathway: glycolysis (carbohydrate degradation) in Loigolactobacillus rennini DSM 20253.
